# Nutrient uptake > nitrogen assimilation > ammonium assimilation > glutamine synthetase activities

Organism: Carica papaya
Source: MapMan bin assignment (PLAZA 5.0)

Nutrient uptake > nitrogen assimilation > ammonium assimilation > glutamine synthetase activities > cytosolic glutamine synthetase (GLN1) (2):
Cpa.g.sc298.1 Cpa.g.sc3.364

Identifier: 25.1.4.1
Parent bin: Nutrient uptake > nitrogen assimilation > ammonium assimilation
Child terms with annotated genes: Nutrient uptake > nitrogen assimilation > ammonium assimilation > glutamine synthetase activities > cytosolic glutamine synthetase (GLN1) (2)
